One subsystem of 1841481 (GEMsforTrophicLevels), a genome-scale metabolic model of Seriola lalandi dorsalis: 7 reactions and 6 genes.

1. HMR_8744
   H2O + thiamin-PP -> H+ + Pi + thiamin-P  (mitochondria)
   Genes: ntpcr

2. HMR_4204, EC 2.7.6.2
   ATP + thiamin -> AMP + H+ + thiamin-PP  (cytosol)
   Genes: tpk1

3. HMR_4206, EC 2.7.6.2
   ATP + thiamin-PP -> ADP + thiamin-PPP  (cytosol)
   Genes: tpk1

4. HMR_4207, EC 3.6.1.28
   H2O + thiamin-PPP -> H+ + Pi + thiamin-PP  (cytosol)
   Genes: thtpa

5. HMR_4208, EC 3.6.1.15
   H2O + thiamin-PP -> H+ + Pi + thiamin-P  (cytosol)
   Genes: ntpcr

6. HMR_8748
   H2O + thiamin-P -> Pi + thiamin  (cytosol)

7. HMR_8746, EC 1.2.4.1
   H+ + pyruvate + thiamin-PP -> 2-(alpha-hydroxyethyl)thiamine-diphosphate + CO2  (cytosol)
   Genes: (pdha1b or pdha1a) and ENSSLDG00000011614

Subsystem: Thiamine metabolism